A KEGG organism pathway
Organism: Aeromonas schubertii (Prokaryotes > Bacteria > other Gammaproteobacteria > Aeromonas)
Genes are placed on KEGG's reference pathway by orthology. The organism may not use every step.
Only part of this genome's gene assignments is listed here.

[Reactions]
Digalactosylceramide => Galactosylceramide. Digalactosylceramide + H2O <=> Galactosylceramide + D-Galactose (R04019, EC 3.2.1.22). Catalysed by alpha-galactosidase: WL1483_2116.
Lactosylceramide => Glucosylceramide. Lactosylceramide + H2O <=> Glucosylceramide + D-Galactose (R03355, EC 3.2.1.23). Catalysed by beta-galactosidase: lacZ (WL1483_619).
Gangliotriaosylceramide-II3 sulfate => Lactosylceramide sulfate. Gangliotriaosylceramide-II3 sulfate + H2O <=> Lactosylceramide sulfate + N-Acetyl-D-galactosamine (R12963, EC 3.2.1.52). Catalysed by hexosaminidase: chb (WL1483_3833), WL1483_693.
Globoside => alpha-D-Galactosyl-(1->4)-beta-D-galactosyl-(1->4)-beta-D-glucosyl-(1<->1)-ceramide. alpha-D-Galactosyl-(1->4)-beta-D-galactosyl-(1->4)-beta-D-glucosyl-(1<->1)-ceramide + N-Acetyl-D-galactosamine <=> Globoside + H2O (R04184, EC 3.2.1.52). Catalysed by hexosaminidase: chb, WL1483_693.
alpha-D-Galactosyl-(1->4)-beta-D-galactosyl-(1->4)-beta-D-glucosyl-(1<->1)-ceramide => Lactosylceramide. alpha-D-Galactosyl-(1->4)-beta-D-galactosyl-(1->4)-beta-D-glucosyl-(1<->1)-ceramide + H2O <=> D-Galactose + Lactosylceramide (R03618, EC 3.2.1.22). Catalysed by alpha-galactosidase: WL1483_2116.
N-Acetyl-D-galactosaminyl-(N-acetylneuraminyl)-D-galactosyl-D-glucosylceramide => GM3. N-Acetyl-D-galactosaminyl-(N-acetylneuraminyl)-D-galactosyl-D-glucosylceramide + H2O <=> GM3 + N-Acetyl-D-galactosamine (R04586, EC 3.2.1.52). Catalysed by hexosaminidase: chb, WL1483_693.
GA2 => Lactosylceramide. GA2 + H2O <=> Lactosylceramide + N-Acetyl-D-galactosamine (R03492, EC 3.2.1.52). Catalysed by hexosaminidase: chb, WL1483_693.

This pathway is Sphingolipid metabolism - Aeromonas schubertii.
KEGG pathway asr00600
Class: Metabolism > Lipid metabolism
